A KEGG organism pathway
Organism: Planktothrix rubescens (Prokaryotes > Bacteria > Cyanobacteriota > Planktothrix)
Derived from the reference map by orthology, which does not show that the pathway is active here.

Reactions
* di-trans,poly-cis-Undecaprenyl diphosphate => di-trans,poly-cis-Undecaprenyl phosphate. di-trans,poly-cis-Undecaprenyl diphosphate + H2O <=> di-trans,poly-cis-Undecaprenyl phosphate + Orthophosphate (R05627, EC 3.6.1.27). Catalysed by undecaprenyl-diphosphatase: uppP (PCC7821_02714).
* UDP-N-acetyl-D-glucosamine + di-trans,poly-cis-Undecaprenyl phosphate => N-Acetyl-alpha-D-glucosaminyl-diphospho-ditrans,octacis-undecaprenol. UDP-N-acetyl-D-glucosamine + di-trans,poly-cis-Undecaprenyl phosphate <=> N-Acetyl-alpha-D-glucosaminyl-diphospho-ditrans,octacis-undecaprenol + UMP (R12859, EC 2.7.8.33). Catalysed by UDP-GlcNAc:undecaprenyl-phosphate/decaprenyl-phosphate GlcNAc-1-phosphate transferase: tagO (PCC7821_01138).
* N-Acetyl-alpha-D-glucosaminyl-diphospho-ditrans,octacis-undecaprenol + UDP-N-acetyl-D-mannosamine => N-Acetyl-beta-D-mannosaminyl-(1->4)-N-acetyl-alpha-D-glucosaminyl-diphospho-ditrans,octacis-undecaprenol. UDP-N-acetyl-D-mannosamine + N-Acetyl-alpha-D-glucosaminyl-diphospho-ditrans,octacis-undecaprenol <=> N-Acetyl-beta-D-mannosaminyl-(1->4)-N-acetyl-alpha-D-glucosaminyl-diphospho-ditrans,octacis-undecaprenol + UDP (R06129, EC 2.4.1.187). Catalysed by N-acetylglucosaminyldiphosphoundecaprenol N-acetyl-beta-D-mannosaminyltransferase: tarA (PCC7821_01808).
* UDP-D-glucose + 1,2-Diacyl-sn-glycerol => beta-Glc-DAG. UDP-D-glucose + 1,2-Diacyl-sn-glycerol <=> UDP + beta-Glc-DAG (R12898, EC 2.4.1.315). Catalysed by processive 1,2-diacylglycerol beta-glucosyltransferase: ugtP (PCC7821_00742).
* UDP-D-glucose + beta-Glc-DAG => Glc2-DAG. UDP-D-glucose + beta-Glc-DAG <=> UDP + Glc2-DAG (R12899, EC 2.4.1.315). Catalysed by processive 1,2-diacylglycerol beta-glucosyltransferase: ugtP.

Other genes on the map
* tagU (PCC7821_03820): Polyisoprenyl-teichoic acid--peptidoglycan teichoic acid transferase TagU [K01005; EC 2.7.8.-]
* tagV (PCC7821_04798): Polyisoprenyl-teichoic acid--peptidoglycan teichoic acid transferase TagV [K01005; EC 2.7.8.-]

Name of this pathway: Teichoic acid biosynthesis - Planktothrix rubescens
KEGG pathway prun00552
Class: Metabolism > Glycan biosynthesis and metabolism
